Pathway: Proteasome - Drosophila willistoni
KEGG pathway dwi03050
Organism: Drosophila willistoni (Eukaryotes > Animals > Insects > Diptera)
The steps and any description are KEGG's general ones. This genome's genes are matched to them by orthology.
Class: Genetic Information Processing > Folding, sorting and degradation

[Genes]
Rpn3 (6643840): probable 26S proteasome non-ATPase regulatory subunit 3 [K03033]
6651085: 26S proteasome non-ATPase regulatory subunit 9 [K06693]
Rpn5 (6651145): 26S proteasome non-ATPase regulatory subunit 12 [K03035]
Rpn6 (6639770): 26S proteasome non-ATPase regulatory subunit 11 [K03036]
Rpn7 (6648153): 26S proteasome non-ATPase regulatory subunit 6 [K03037]
Rpn8 (6643387): 26S proteasome non-ATPase regulatory subunit 7 [K03038]
Rpn9 (6649676): 26S proteasome non-ATPase regulatory subunit 13 [K03039]
Rpn11 (6641631): 26S proteasome non-ATPase regulatory subunit 14 [K03030]
Rpn12R (6638572): 26S proteasome non-ATPase regulatory subunit 8 [K03031]
Rpn12 (6643097): 26S proteasome non-ATPase regulatory subunit 8 [K03031]
Sem1 (6644222): probable 26S proteasome complex subunit sem1 [K10881]
Rpn10 (6642925): 26S proteasome non-ATPase regulatory subunit 4 [K03029]
6644329: 26S proteasome non-ATPase regulatory subunit 4 [K03029]
Rpn1 (6639004): 26S proteasome non-ATPase regulatory subunit 2 [K03028]
Rpn2 (6649595): 26S proteasome non-ATPase regulatory subunit 1 [K03032]
Rpn13R (26530175): proteasomal ubiquitin receptor ADRM1-A [K06691]
Rpn13 (6646121): proteasomal ubiquitin receptor ADRM1 homolog isoform X2 [K06691]
26529342: 26S proteasome regulatory subunit 7 [K03061]
6637875: 26S proteasome regulatory subunit 7 [K03061]
6648620: 26S proteasome regulatory subunit 7 [K03061]
Rpt2 (6648123): 26S proteasome regulatory subunit 4 [K03062]
6641724: 26S proteasome regulatory subunit 10B-like [K03064]
6646338: 26S proteasome regulatory subunit 10B [K03064]
6646339: 26S proteasome regulatory subunit 10B-like [K03064]
6649233: 26S proteasome regulatory subunit 10B [K03064]
Rpt5 (6649735): 26S proteasome regulatory subunit 6A-B [K03065]
Rpt3 (6644829): 26S proteasome regulatory subunit 6B [K03063]
Rpt3R (6646958): 26S proteasome regulatory subunit 6B [K03063]
124459921: proteasome activator complex subunit 3-like [K06698]
REG (6652919): proteasome activator complex subunit 3 [K06698]
6640430: proteasome subunit alpha type-6 [K02730; EC 3.4.25.1]
Prosalpha2 (6650269): proteasome subunit alpha type-2 [K02726; EC 3.4.25.1]
26530214: proteasome subunit alpha type-4 [K02728; EC 3.4.25.1]
Prosalpha3 (6652397): proteasome subunit alpha type-4 [K02728; EC 3.4.25.1]
Prosalpha4T2 (6639757): proteasome subunit alpha type-7-1B [K02731; EC 3.4.25.1]
Prosalpha4 (6648555): proteasome subunit alpha type-7-1 [K02731; EC 3.4.25.1]
Prosalpha5 (6640334): proteasome subunit alpha type-5 [K02729; EC 3.4.25.1]
Prosalpha6T (6642440): proteasome subunit alpha type-1 [K02725; EC 3.4.25.1]
Prosalpha6 (6652331): proteasome subunit alpha type-1 [K02725; EC 3.4.25.1]
Prosalpha7 (6638477): proteasome subunit alpha type-3 [K02727; EC 3.4.25.1]
Prosbeta1 (6640420): proteasome subunit beta type-6 [K02738; EC 3.4.25.1]
111519566: proteasome subunit beta type-7-like isoform X1 [K02739; EC 3.4.25.1]
Prosbeta2R1 (6648349): proteasome subunit beta type-7 [K02739; EC 3.4.25.1]
Prosbeta2 (6651932): proteasome subunit beta type-7 [K02739; EC 3.4.25.1]
Prosbeta3 (6646860): proteasome subunit beta type-3 [K02735; EC 3.4.25.1]
124460233: probable proteasome subunit beta type-2 [K02734; EC 3.4.25.1]
Prosbeta4 (6641902): probable proteasome subunit beta type-2 [K02734; EC 3.4.25.1]
6644119: probable proteasome subunit beta type-2 [K02734; EC 3.4.25.1]
Prosbeta5R1 (6639699): proteasome subunit beta type-5 [K02737; EC 3.4.25.1]
Prosbeta5 (6640718): proteasome subunit beta type-5 [K02737; EC 3.4.25.1]
6652803: proteasome subunit beta type-5 [K02737; EC 3.4.25.1]
124460388: proteasome subunit beta type-1-like [K02732; EC 3.4.25.1]
124461585: proteasome subunit beta type-1-like [K02732; EC 3.4.25.1]
6644635: proteasome subunit beta type-1 [K02732; EC 3.4.25.1]
6645171: proteasome subunit beta type-1 [K02732; EC 3.4.25.1]
Prosbeta6 (6645720): proteasome subunit beta type-1 [K02732; EC 3.4.25.1]
6641306: proteasome subunit beta type-4 [K02736; EC 3.4.25.1]
Prosbeta7 (6651004): proteasome subunit beta type-4 [K02736; EC 3.4.25.1]
PI31 (6643239): proteasome inhibitor PI31 subunit isoform X3 [K06700]
124459798: proteasome maturation protein-like [K11599]
Pomp (6642695): proteasome maturation protein [K11599]
